Urea degradation in Streptomyces genisteinicus

Class: Nitrogen metabolism. Proteins placed by automatic annotation (unreviewed entries).

Sub-pathway: CO(2) and NH(3) from urea (urease route)
Step 1 of 1: urease (EC 3.5.1.5). Genes: ureC (IAG43_03745, A0A7H0HNL1), ureB (IAG43_03750, A0A7H0HNL2), ureA (IAG43_03755, A0A7H0HNL3), ureA (IAG43_22790, A0A7H0HY61), ureC (IAG43_22795, A0A7H0HY62)
  urea + 2 H2O + H(+) = hydrogencarbonate + 2 NH4(+) [RHEA:20557]
